S-adenosylmethioninamine biosynthesis in Zostera marina

Class: Amine and polyamine biosynthesis. Proteins placed by automatic annotation (unreviewed entries).

Sub-pathway: S-adenosylmethioninamine from S-adenosyl-L-methionine
Step 1 of 1: adenosylmethionine decarboxylase (EC 4.1.1.50). Genes: ZOSMA_35G00770 (A0A0K9P907)
  S-adenosyl-L-methionine + H(+) = S-adenosyl 3-(methylsulfanyl)propylamine + CO2 [RHEA:15981]
